2797506.3 (emmamglass/ProbioticsAndWomensHealth), a genome-scale metabolic model of Enterobacter dykesii: subsystems with one or two reactions
The model file names no subsystems; reactions are grouped by the subsystem or pathway that their identifiers have in BiGG, VMH, KEGG or MetaCyc, so a group may be only a fragment of its pathway.
The model names genes by KEGG entries, such as hyb:Q5W_03760. These are probably homologs, not this organism's own genes.

beta-alanine biosynthesis II
1. Propionate--Coa Ligase, EC 6.2.1.1, 6.2.1.17
   CoA + ATP + Propionate => AMP + H+ + Propionyl-CoA + PPi  (cytosol)
   Genes: hyb:Q5W_03760 or lok:Loa_02491 or enx:NI40_001675

Naphthalene degradation
1. Alcohol:Nad+ Oxidoreductase, EC 1.1.1.1
   (2-Naphthyl)methanol + NAD <=> 2-Naphthaldehyde + NADH + H+  (cytosol)
   Genes: eau:DI57_07310 or enx:NI40_021845 or gfe:Gferi_05060 or enx:NI40_010865 or trb:HB776_05105 or enx:NI40_012850 or hya:HY04AAS1_1631 or reh:H16_B1699 or reh:H16_B0517 or acac:EYQ97_13520
2. 1-Hydroxymethylnaphthalene:Nad+ Oxidoreductase, EC 1.1.1.1
   1-Naphthalenemethanol + NAD <=> 1-Naphthaldehyde + NADH + H+  (cytosol)
   Genes: eau:DI57_07310 or enx:NI40_021845 or gfe:Gferi_05060 or enx:NI40_010865 or trb:HB776_05105 or enx:NI40_012850 or hya:HY04AAS1_1631 or reh:H16_B1699 or reh:H16_B0517 or acac:EYQ97_13520

N-Glycan biosynthesis
1. GDPmannose:dolichyl-phosphate O-beta-D-mannosyltransferase, EC 2.4.1.83
   GDP-mannose + Dolichyl phosphate + H+ <=> Dolichyl phosphate D-mannose + GDP  (cytosol)
   Genes: phw:G7075_06365 or sat:SYN_02391

glycerol degradation V
1. Phosphoenolpyruvate:glycerone phosphotransferase, EC 2.7.1.121
   Phosphoenolpyruvate + Glycerone => Pyruvate + Glycerone-phosphate  (cytosol)
   Genes: rjg:CCGE525_31900 or frp:AX769_12110 or lxl:KDY119_01360

cyanate degradation
1. Carbonic acid hydro-lyase, EC 4.2.1.1
   H+ + H2CO3 <=> H2O + CO2  (cytosol)
   Genes: alg:AQULUS_11450 or mbd:MEBOL_006903 or sur:STAUR_2177 or dey:HYN24_00520 or eau:DI57_20680 or enx:NI40_009560 or eau:DI57_14735

Arachidonic acid metabolism
1. Glutathione: 15-HPETE oxidoreductase, EC 1.11.1.9
   2 GSH + 15(S)-HPETE => Oxidized glutathione + 15(S)-HETE + H2O  (cytosol)
   Genes: enx:NI40_010500 or eau:DI57_09715
2. Glutathione: 5-HPETE oxidoreductase, EC 1.11.1.9
   5(S)-HPETE + 2 GSH => 5-HETE + H2O + Oxidized glutathione  (cytosol)
   Genes: enx:NI40_010500 or eau:DI57_09715

Biosynthesis of ansamycins
1. 1-deoxy-1-imino-D-erythrose 4-phosphate synthase, EC 2.2.1.1
   ribose-5-phosphate + Aminofructose 6-phosphate <=> Iminoerythrose 4-phosphate + Sedoheptulose7-phosphate  (cytosol)
   Genes: apv:Apar_0129 or enx:NI40_018275 or eau:DI57_03095 or eau:DI57_03675 or enx:NI40_015635
2. rxn04447
   NAD + UDP-glucose <=> UDP-3-ketoglucose + NADH + H+  (cytosol)
   Genes: ag:CAE46940

Kdo transfer to lipid IVA III (Chlamydia)
1. Cmp-3-Deoxy-D-Manno-Oct-2-Ulosonate:(Kdo)2-Lipid Iva 3-Deoxy-D-Manno-Oct-2-Ulosonate Transferase [(2->8) Glycosidic Bond-Forming], EC 2.4.99.14
   CMP-KDO + kdo2-lipid iva <=> Kdo3-lipid IVA + CMP + H+  (cytosol)
   Genes: hhl:Halha_2401 or hor:Hore_18890 or eau:DI57_17935

dTDP-3-acetamido-alpha-D-fucose biosynthesis
1. Dtdp-3-Amino-3,6-Dideoxy-Alpha-D-Galactopyranose:2-Oxoglutarate Aminotransferase, EC 2.6.1.90
   dTDP-3-amino-3,6-dideoxy-alpha-D-galactopyranose + 2-Oxoglutarate <=> TDP-3-keto-6-deoxy--alphaD-galactose + L-Glutamate  (cytosol)
   Genes: ag:AAS55722

molybdenum cofactor biosynthesis
1. ATP:molybdopterin adenylyltransferase, EC 2.7.7.75
   Molybdopterin + ATP <=> 5'-O-{[({[(5aR,8R,9aR)-2-amino-4-oxo-6-sulfanyl-7-sulfido-3,5,5a,8,9a,10-hexahydro-4H-pyrano[3,2-g]pteridin-8-yl]methoxy}phosphinato)oxy]phosphinato}adenosine + PPi  (cytosol)
   Genes: rpne:NCTC8284_03738 or eau:DI57_12035 or eau:DI57_15220
2. Adenylyl-Molybdopterin:Molybdate Molybdate Transferase (Amp-Forming), EC 2.10.1.1
   Molybdate + 5'-O-{[({[(5aR,8R,9aR)-2-amino-4-oxo-6-sulfanyl-7-sulfido-3,5,5a,8,9a,10-hexahydro-4H-pyrano[3,2-g]pteridin-8-yl]methoxy}phosphinato)oxy]phosphinato}adenosine + H+ <=> Mo-molybdopterin + H2O + AMP  (cytosol)
   Genes: enx:NI40_006590 or aai:AARI_04680 or asr:WL1483_2535 or ssal:SPISAL_00235 or iva:Isova_2221

lactose degradation II
1. 3-Ketolactose Hydrolase, EC 3.2.1.23
   3-Ketolactose + H2O <=> 3-Keto-beta-D-galactose + beta-D-Glucose  (cytosol)
   Genes: kpnk:BN49_2708 or enx:NI40_004790 or pmw:B2K_29645

enterobacterial common antigen biosynthesis
1. Udp-N-Acetyl-D-Glucosamine:Undecaprenyl-Phosphate N-Acetyl-D-Glucosamine Phosphotransferase, EC 2.7.8.33
   Undecaprenylphosphate + UDP-N-acetylglucosamine <=> Undecaprenyl diphospho N-acetyl-glucosamine + UMP  (cytosol)
   Genes: gur:Gura_3046 or enx:NI40_021455

trehalose degradation I (low osmolarity)
1. R06113, EC 3.2.1.122, 3.2.1.93
   H2O + Trehalose 6-phosphate <=> beta-D-Glucose + beta-D-Glucose 6-phosphate  (cytosol)
   Genes: eclz:LI64_00140 or lni:CWR52_18415 or enx:NI40_002500

polymyxin resistance
1. 4-Deoxy-4-Formamido-L-Arabinose-Phosphoundecaprenol Amidohydrolase, EC 3.5.1.-
   Undecaprenyl phosphate alpha-L-Ara4FN + H2O <=> Undecaprenyl phosphate alpha-L-Ara4N + Formate  (cytosol)
   Genes: enx:NI40_020905

Carbon fixation pathways in prokaryotes
1. Propanoyl-Coa:Nadp+ 2-Oxidoreductase, Nucleus, EC 1.3.1.-, 1.3.1.84
   NADP + Propionyl-CoA <=> Acrylyl-CoA + NADPH + H+  (cytosol)
   Genes: dja:HY57_11095 or enx:NI40_020035 or ecli:ECNIH5_18300

superpathway of cytosolic glycolysis (plants), pyruvate dehydrogenase and TCA cycle
1. 2-Oxoglutarate dehydrogenase complex, EC 1.2.1.M9, 1.2.4.2, 1.8.1.4
   NAD + CoA + 2-Oxoglutarate <=> NADH + CO2 + Succinyl-CoA  (cytosol)
   Genes: enx:NI40_006050 or ecle:ECNIH2_04715 or ebg:FAI37_00155

citrate lyase activation
1. Atp:3'-Dephospho-Coa 5-Triphosphoribosyltransferase, EC 2.4.2.52, 2.7.8.25
   ATP + Dephospho-CoA <=> 2'-(5''-triphosphoribosyl)-3'-dephospho-CoA + Adenine  (cytosol)
   Genes: aeu:ACEE_04550 or eau:DI57_00610 or cie:AN232_09040 or auh:AWM75_07060

Phosphonate and phosphinate metabolism
1. acetyl-CoA:demethylphosphinothricin N-acetyltransferase, EC 2.3.1.-, 2.3.1.183
   Demethylphosphinothricin + Acetyl-CoA <=> N-Adpt + CoA + H+  (cytosol)
   Genes: mmw:Mmwyl1_0493 or vct:JV59_32675

itaconate biosynthesis II
1. trans-Aconitate delta2-delta3-isomerase, EC 5.3.3.7
   trans-Aconitate <=> cis-Aconitate  (cytosol)
   Genes: ppv:NJ69_14215

Biosynthesis of siderophore group nonribosomal peptides
1. Isochorismate pyruvate-hydrolase, EC 3.3.2.1
   H2O + Isochorismate <=> Pyruvate + 2,3-Dihydroxy-2,3-dihydrobenzoate  (cytosol)
   Genes: enx:NI40_005525
2. (2S,3S)-2,3-dihydro-2,3-dihydroxybenzoate:NAD+ oxidoreductase, EC 1.3.1.28
   2,3-Dihydroxy-2,3-dihydrobenzoate + NAD => 2,3-Dihydroxybenzoate + NADH + H+  (cytosol)
   Genes: enx:NI40_005530

Tetracycline biosynthesis
1. S-adenosyl-L-methionine:pretetramid C-methyltransferase, EC 2.1.1.-, 2.1.1.M31
   1,3,10,11,12-pentahydroxytetracene-2-carboxamide + S-Adenosyl-L-methionine => 6-Methylpretetramide + S-Adenosyl-homocysteine + H+  (cytosol)
   Genes: msa:Mycsm_04325

superpathway of seleno-compound metabolism
1. O3-Acetyl-L-serine acetate-lyase (adding hydrogen sulfide), EC 2.5.1.47
   O-Acetyl-L-serine + Selenide <=> Selenocysteine + Acetate  (cytosol)
   Genes: pfla:Pflav_073950 or ecln:ECNIH4_06690 or eau:DI57_13625

pyruvate fermentation to acetate and lactate I
1. Pyruvate Dehydrogenase, EC 1.2.1.-, 1.2.1.M10, 1.2.4.1
   NAD + CoA + Pyruvate <=> NADH + CO2 + Acetyl-CoA  (cytosol)
   Genes: ecle:ECNIH2_04715 or enx:NI40_003640 or eau:DI57_14800

C5-Branched dibasic acid metabolism
1. Itaconate--CoA ligase (ADP-forming), EC 6.2.1.5
   Itaconate + ATP + CoA <=> Itaconyl-CoA + ADP + Phosphate  (cytosol)
   Genes: enc:ECL_03003 or cma:Cmaq_1221 or eau:DI57_12310

ribose phosphorylation
1. D-Ribose Pyranase, EC 5.-.-.-, 5.4.99.-, 5.4.99.62
   Ribose <=> beta-D-Ribofuranose  (cytosol)
   Genes: ecly:LI62_24760

superpathway of (Kdo)2-lipid A biosynthesis
1. D-Arabinose-5-Phosphate Aldose-Ketose-Isomerase, EC 5.3.1.13
   D-Ribulose5-phosphate <=> D-Arabinose5-phosphate  (cytosol)
   Genes: enx:NI40_017390 or eau:DI57_20980

Synthesis and degradation of ketone bodies
1. 3-Hydroxybutanoate:Nad+ Oxidoreductase, Glyoxysome, EC 1.1.1.30
   (R)-3-Hydroxybutanoate + NAD <=> Acetoacetate + NADH + H+  (cytosol)
   Genes: enx:NI40_009325
2. Succinyl-Coa:Acetoacetate Coa-Transferase, EC 2.8.3.5
   Acetoacetate + Succinyl-CoA <=> Succinate + Acetoacetyl-CoA  (cytosol)
   Genes: eau:DI57_09670 or eau:DI57_09675

unsaturated, even numbered fatty acid beta-oxidation
1. Atech2, EC 4.2.1.119, 4.2.1.17, 4.2.1.55
   3-Hydroxybutanoyl-CoA <=> H2O + Crotonyl-CoA  (cytosol)
   Genes: ern:BFV67_09850 or dex:HWD60_13890

Polyketide sugar unit biosynthesis
1. dTDP-4-amino-4,6-dideoxy-D-glucose:2-oxoglutarate aminotransferase, EC 2.6.1.33
   dTDP-4-amino-4,6-dideoxy-D-glucose + 2-Oxoglutarate <=> L-Glutamate + dTDP-4-oxo-6-deoxy-D-glucose  (cytosol)
   Genes: esh:C1N69_14925

acetyl-CoA fermentation to butanoate II
1. (S)-3-Hydroxybutanoyl-CoA:NADP+ oxidoreductase, EC 1.1.1.157, 1.1.1.36
   3-Hydroxybutanoyl-CoA + NADP <=> NADPH + H+ + Acetoacetyl-CoA  (cytosol)
   Genes: enx:NI40_010465

Glycosphingolipid biosynthesis - ganglio series
1. N-Acetyl-D-galactosaminyl-(N-acetylneuraminyl)-D-galactosyl-D- glucosylceramide N-acetylhexosaminohydrolase, EC 3.2.1.52
   GM2 + H2O <=> GM3 + N-Acetyl-beta-D-galactosamine  (cytosol)
   Genes: enx:NI40_002520

Ether lipid metabolism
1. Plasmanylcholine 2-acylhydrolase, EC 3.1.1.4
   1-Radyl-2-acyl-sn-glycero-3-phosphocholine + H2O <=> 1-Alkyl-sn-glycero-3-phosphocholine + Carboxylic acid + H+  (cytosol)
   Genes: eau:DI57_19440
2. Plasmenylethanolamine 2-acylhydrolase, EC 3.1.1.4
   Plasmenylethanolamine + H2O <=> 1-Alkenylglycerophosphoethanolamine + Carboxylic acid + H+  (cytosol)
   Genes: eau:DI57_19440

Ethylbenzene degradation
1. R05506, EC 2.3.1.-, 2.3.1.16
   Benzoyl acetyl-CoA + CoA <=> Benzoyl-CoA + Acetyl-CoA  (cytosol)
   Genes: ecln:ECNIH4_21675 or echg:FY206_17415

Tropane, piperidine and pyridine alkaloid biosynthesis
1. Primary-Amine Oxidase, EC 1.4.3.21
   N-Methylputrescine + O2 => 1-Methylpyrrolinium + NH3 + H2O2  (cytosol)
   Genes: eau:DI57_08545
2. Primary-Amine Oxidase, EC 1.4.3.21
   H2O + O2 + Cadaverine => 5-Aminopentanal + NH3 + H2O2  (cytosol)
   Genes: eau:DI57_08545

S-methyl-5'-thioadenosine degradation III
1. S-Methyl-5'-Thioadenosine Amidohydrolase, EC 3.5.4.31
   H2O + H+ + 5-Methylthioadenosine <=> 5'-Deoxy-5'-methylthioinosine + NH3  (cytosol)
   Genes: ebg:FAI37_17080

Biosynthesis of type II polyketide products
1. R09354
   Plicamycin => 4'-keto-mithramycin + 2 H+  (cytosol)
   Genes: ag:CAK50787

4-hydroxyphenylacetate degradation
1. 4-Hydroxy-2-Oxo-Heptandioate Succinate Semialdehyde-Lyase (Pyruvate-Forming), EC 4.1.2.-, 4.1.2.52
   4-Hydroxy-2-ketopimelate <=> Pyruvate + 4-Oxobutanoate  (cytosol)
   Genes: eau:DI57_15605

type IV lipoteichoic acid biosynthesis (S. pneumoniae)
1. choline transport via diffusion (extracellular to periplasm)
   Choline [extracellular] <=> Choline [cytosol]

L-lysine biosynthesis I
1. L-Aspartate-4-Semialdehyde Hydro-Lyase (Adding Pyruvate And Cyclizing), EC 4.2.1.52
   Pyruvate + L-Aspartate4-semialdehyde => Dihydrodipicolinate + 2 H2O + H+  (cytosol)

iron reduction and absorption
1. RXN-9458.ce
   2 Fe2+ [extracellular] <=> 2 Fe2+ [cytosol]

1,3-propanediol biosynthesis (engineered)
1. D-glucose transport in via proton symport
   D-Glucose [extracellular] + H+ [extracellular] <=> D-Glucose [cytosol] + H+ [cytosol]